Organism: Erigeron canadensis
Source: MapMan bin assignment (PLAZA 5.0)

Genes assigned to this bin (1):
- ECA246G4947

MapMan bin: RNA biosynthesis > organelle machinery > RNA polymerase activities > plastid-encoded RNA polymerase (PEP) complex > essential co-factor components > component FLN2
Identifier: 15.6.1.2.2.12
Parent bin: RNA biosynthesis > organelle machinery > RNA polymerase activities > plastid-encoded RNA polymerase (PEP) complex > essential co-factor components
